Chorismate biosynthesis in Vigna radiata var. radiata

Class: Metabolic intermediate biosynthesis. Proteins placed by automatic annotation (unreviewed entries).

Sub-pathway: chorismate from D-erythrose 4-phosphate and phosphoenolpyruvate
Step 1 of 7: 3-deoxy-7-phosphoheptulonate synthase (EC 2.5.1.54). Genes: LOC106760869 (A0A1S3U1A2), LOC106776084 (A0A1S3VKJ9), LOC106778812 (A0A1S3VV80), LOC106775765 (A0A3Q0FF47)
  D-erythrose 4-phosphate + phosphoenolpyruvate + H2O = 7-phospho-2-dehydro-3-deoxy-D-arabino-heptonate + phosphate [RHEA:14717]
Step 5 of 7: shikimate kinase (EC 2.7.1.71). Genes: LOC106752735 (A0A1S3T870), LOC106759786 (A0A1S3TYZ5)
  shikimate + ATP = 3-phosphoshikimate + ADP + H(+) [RHEA:13121]
Step 6 of 7: 3-phosphoshikimate 1-carboxyvinyltransferase (EC 2.5.1.19). Genes: LOC106772109 (A0A1S3V5Z0)
  3-phosphoshikimate + phosphoenolpyruvate = 5-O-(1-carboxyvinyl)-3-phosphoshikimate + phosphate [RHEA:21256]
Step 7 of 7: chorismate synthase (EC 4.2.3.5). Genes: LOC106772339 (A0A1S3V768)
  5-O-(1-carboxyvinyl)-3-phosphoshikimate = chorismate + phosphate [RHEA:21020]

Not placed at a step:
Other members. Genes: LOC106765864 (A0A1S3UJA0), LOC106771609 (A0A1S3V414), LOC106777815 (A0A1S3VRZ6)
